Organism: Labedella populi. Proteins placed by automatic annotation (unreviewed entries).

Sub-pathway: heme O from protoheme
Step 1 of 1: heme o synthase (EC 2.5.1.141). Genes: ctaB (ELQ92_10105, A0A444QB94)
  heme b + (2E,6E)-farnesyl diphosphate + H2O = Fe(II)-heme o + diphosphate [RHEA:28070]

Pathway: heme O biosynthesis (porphyrin-containing compound metabolism) in Labedella populi.
